# Pentose phosphate pathway - Vibrio alfacsensis
KEGG pathway vaf00030
Organism: Vibrio alfacsensis (Prokaryotes > Bacteria > other Gammaproteobacteria > Vibrio)
Projected from a reference pathway through KEGG orthologs, so not all of it need apply to this organism.
Class: Metabolism > Carbohydrate metabolism

Pentose phosphate pathway, oxidative phase, glucose-6P => ribulose-5P (module M00006, complete in this genome)
(1) beta-D-Glucose 6-phosphate => D-Glucono-1,5-lactone 6-phosphate. beta-D-Glucose 6-phosphate + NADP+ <=> D-Glucono-1,5-lactone 6-phosphate + NADPH + H+ (R02736, EC 1.1.1.363, 1.1.1.49). Catalysed by glucose-6-phosphate 1-dehydrogenase: D1115_06780. Alternatively: beta-D-Glucose 6-phosphate + NAD+ <=> D-Glucono-1,5-lactone 6-phosphate + NADH + H+ (R10907, EC 1.1.1.363). Catalysed by glucose-6-phosphate 1-dehydrogenase: D1115_06780.
(2) D-Glucono-1,5-lactone 6-phosphate => 6-Phospho-D-gluconate. D-Glucono-1,5-lactone 6-phosphate + H2O <=> 6-Phospho-D-gluconate (R02035, EC 3.1.1.31). Catalysed by 6-phosphogluconolactonase: pgl (D1115_06785); 6-phosphogluconolactonase: D1115_17420.
(3) 6-Phospho-D-gluconate => D-Ribulose 5-phosphate. 6-Phospho-D-gluconate + NADP+ <=> D-Ribulose 5-phosphate + CO2 + NADPH + H+ (R01528, EC 1.1.1.44). Catalysed by 6-phosphogluconate dehydrogenase: gnd (D1115_06790). Alternatively: 6-Phospho-D-gluconate + NAD+ <=> D-Ribulose 5-phosphate + CO2 + NADH + H+ (R10221, EC 1.1.1.343). Catalysed by 6-phosphogluconate dehydrogenase: gnd.

Entner-Doudoroff pathway, glucose-6P => glyceraldehyde-3P + pyruvate (module M00008, complete in this genome)
(1) beta-D-Glucose 6-phosphate => D-Glucono-1,5-lactone 6-phosphate. Reaction R02736 (D1115_06780), as in step 1 of module M00006.
(2) D-Glucono-1,5-lactone 6-phosphate => 6-Phospho-D-gluconate. Reaction R02035 (pgl, D1115_17420), as in step 2 of module M00006.
(3) 6-Phospho-D-gluconate => 2-Dehydro-3-deoxy-6-phospho-D-gluconate. 6-Phospho-D-gluconate <=> 2-Dehydro-3-deoxy-6-phospho-D-gluconate + H2O (R02036, EC 4.2.1.12). Catalysed by phosphogluconate dehydratase: D1115_14855.
(4) 2-Dehydro-3-deoxy-6-phospho-D-gluconate <=> D-Glyceraldehyde 3-phosphate + Pyruvate (R05605, EC 4.1.2.14). Catalysed by 2-dehydro-3-deoxyphosphogluconate aldolase / (4S)-4-hydroxy-2-oxoglutarate aldolase: D1115_05505, D1115_14840, D1115_15495, D1115_22245.

Pentose phosphate pathway (Pentose phosphate cycle) (module M00004, partly present)
(1) beta-D-Glucose 6-phosphate => D-Glucono-1,5-lactone 6-phosphate. Reaction R02736 (D1115_06780), as in step 1 of module M00006. Alternatively: Reaction R10907 (D1115_06780), as in step 1 of module M00006.
(2) D-Glucono-1,5-lactone 6-phosphate => 6-Phospho-D-gluconate. Reaction R02035 (pgl, D1115_17420), as in step 2 of module M00006.
(3) 6-Phospho-D-gluconate => D-Ribulose 5-phosphate. Reaction R01528 (gnd), as in step 3 of module M00006. Alternatively: Reaction R10221 (gnd), as in step 3 of module M00006.
(4) D-Ribulose 5-phosphate <=> D-Xylulose 5-phosphate (R01529, EC 5.1.3.1). Catalysed by ribulose-phosphate 3-epimerase: D1115_01685.
(5) From the product of step 3: D-Ribulose 5-phosphate <=> D-Ribose 5-phosphate. D-Ribose 5-phosphate <=> D-Ribulose 5-phosphate (R01056, EC 5.3.1.6). Catalysed by ribose 5-phosphate isomerase A: rpiA (D1115_02610).
(6) D-Ribose 5-phosphate + D-Xylulose 5-phosphate <=> Sedoheptulose 7-phosphate + D-Glyceraldehyde 3-phosphate. Sedoheptulose 7-phosphate + D-Glyceraldehyde 3-phosphate <=> D-Ribose 5-phosphate + D-Xylulose 5-phosphate (R01641, EC 2.2.1.1). Catalysed by transketolase: tkt (D1115_02555), tkt (D1115_17590).
(7) Sedoheptulose 7-phosphate + D-Glyceraldehyde 3-phosphate <=> D-Erythrose 4-phosphate + D-Fructose 6-phosphate. Reaction R08575. No gene is listed for this step.
(8) D-Erythrose 4-phosphate + D-Xylulose 5-phosphate <=> D-Fructose 6-phosphate + D-Glyceraldehyde 3-phosphate. D-Fructose 6-phosphate + D-Glyceraldehyde 3-phosphate <=> D-Erythrose 4-phosphate + D-Xylulose 5-phosphate (R01067, EC 2.2.1.1). Catalysed by transketolase: tkt.
(9) D-Fructose 6-phosphate <=> alpha-D-Glucose 6-phosphate. alpha-D-Glucose 6-phosphate <=> D-Fructose 6-phosphate (R13199, EC 5.3.1.9). Catalysed by glucose-6-phosphate isomerase: D1115_01735.
(10) alpha-D-Glucose 6-phosphate <=> beta-D-Glucose 6-phosphate (R02739, EC 5.3.1.9). Catalysed by glucose-6-phosphate isomerase: D1115_01735.

Formaldehyde assimilation, ribulose monophosphate pathway (module M00345, partly present)
(1) D-Ribulose 5-phosphate + Formaldehyde <=> D-arabino-Hex-3-ulose 6-phosphate. Reaction R05338. No gene is listed for this step.
(2) D-arabino-Hex-3-ulose 6-phosphate <=> D-Fructose 6-phosphate. Reaction R05339. No gene is listed for this step.
(3) D-Fructose 6-phosphate => D-Fructose 1,6-bisphosphate. ATP + D-Fructose 6-phosphate <=> ADP + D-Fructose 1,6-bisphosphate (R00756, EC 2.7.1.11). Catalysed by 6-phosphofructokinase 1: pfkA (D1115_01090).
(4) D-Fructose 1,6-bisphosphate <=> D-Glyceraldehyde 3-phosphate. D-Fructose 1,6-bisphosphate <=> Glycerone phosphate + D-Glyceraldehyde 3-phosphate (R01068, EC 4.1.2.13). Catalysed by fructose-bisphosphate aldolase, class II: D1115_02570.

Further reactions
  D-Ribose 5-phosphate <=> 5-Phospho-alpha-D-ribose 1-diphosphate. ATP + D-Ribose 5-phosphate <=> AMP + 5-Phospho-alpha-D-ribose 1-diphosphate (R01049, EC 2.7.6.1). Catalysed by ribose-phosphate pyrophosphokinase: D1115_11480.
  2-Dehydro-3-deoxy-D-gluconate => 2-Dehydro-3-deoxy-6-phospho-D-gluconate. ATP + 2-Dehydro-3-deoxy-D-gluconate <=> ADP + 2-Dehydro-3-deoxy-6-phospho-D-gluconate (R01541, EC 2.7.1.45). Catalysed by 2-dehydro-3-deoxygluconokinase: D1115_05500, D1115_15490, D1115_22240.
  D-Fructose 1,6-bisphosphate => D-Fructose 6-phosphate. D-Fructose 1,6-bisphosphate + H2O <=> D-Fructose 6-phosphate + Orthophosphate (R00762, EC 3.1.3.11). Catalysed by fructose-1,6-bisphosphatase II: glpX (D1115_13945); fructose-1,6-bisphosphatase I: D1115_13630.
  alpha-D-Glucose 6-phosphate <=> beta-D-Fructose 6-phosphate (R02740, EC 5.3.1.9). Catalysed by glucose-6-phosphate isomerase: D1115_01735.
  D-Gluconic acid => 6-Phospho-D-gluconate. ATP + D-Gluconic acid <=> ADP + 6-Phospho-D-gluconate (R01737, EC 2.7.1.12). Catalysed by gluconokinase: D1115_14850.
  D-Ribose <=> D-Ribose 5-phosphate. ATP + D-Ribose <=> ADP + D-Ribose 5-phosphate (R01051, EC 2.7.1.15). Catalysed by ribokinase: D1115_18015.
  alpha-D-Ribose 1-phosphate <=> D-Ribose 5-phosphate (R01057, EC 5.4.2.2, 5.4.2.7). Catalysed by phosphoglucomutase: D1115_11045; phosphopentomutase: D1115_03470.
  2-Deoxy-D-ribose 1-phosphate <=> 2-Deoxy-D-ribose 5-phosphate (R02749, EC 5.4.2.7). Catalysed by phosphopentomutase: D1115_03470.
  2-Deoxy-D-ribose 5-phosphate <=> D-Glyceraldehyde 3-phosphate. 2-Deoxy-D-ribose 5-phosphate <=> D-Glyceraldehyde 3-phosphate + Acetaldehyde (R01066, EC 4.1.2.4). Catalysed by deoxyribose-phosphate aldolase: D1115_03460.
  Deoxyribose <=> 2-Deoxy-D-ribose 5-phosphate. 2-Deoxy-D-ribose 5-phosphate + ADP <=> Deoxyribose + ATP (R02750, EC 2.7.1.15). Catalysed by ribokinase: D1115_18015.

Modules complete in this genome
  Glucuronate degradation, glucuronate => pyruvate + glyceraldehyde-3P (M00061)
  PRPP biosynthesis, ribose-5P => PRPP (M00005)
  Pentose phosphate pathway, oxidative phase, glucose-6P => ribulose-5P (M00006)
  Entner-Doudoroff pathway, glucose-6P => glyceraldehyde-3P + pyruvate (M00008)
